Pathway: Motor proteins - Dendrobium catenatum
KEGG pathway dct04814
Organism: Dendrobium catenatum (Eukaryotes > Plants > Monocots > Orchid family)
The steps and any description are KEGG's general ones. This genome's genes are matched to them by orthology.
Class: Cellular Processes > Cell motility

Genes:
* 110112430: dynein light chain 1, cytoplasmic isoform X1 [K10418]
* 110109468: F-actin-capping protein subunit alpha isoform X1 [K10364]
* 110112389: probable F-actin-capping protein subunit beta [K10365]
* 110107996: tubulin alpha-3 chain [K07374]
* 110103162: tubulin alpha-3 chain [K07374]
* 110096256: tubulin alpha chain [K07374]
* 110105216: tubulin alpha-3 chain [K07374]
* 110098014: tubulin alpha-4 chain isoform X1 [K07374]
* 110092808: tubulin beta chain-like [K07375]
* 110115817: tubulin beta-5 chain [K07375]
* 110099323: tubulin beta chain [K07375]
* 110093995: tubulin beta chain [K07375]
* 110095711: tubulin beta chain [K07375]
* 110099748: tubulin beta chain [K07375]
* 110106849: tubulin beta-6 chain [K07375]
* 110097489: tubulin beta-2 chain [K07375]
* 110113031: tubulin gamma-2 chain [K10389]
* 110092301: kinesin-like protein KIN-5A [K10398]
* 110110736: kinesin-like protein KIN-5A [K10398]
* 110091971: LOW QUALITY PROTEIN: kinesin-like protein KIN-5A [K10398]
* 110092182: kinesin-like protein KIN-5C isoform X1 [K10398]
* 110106002: kinesin-like protein KIN-5A [K10398]
* 110109660: kinesin-like protein KIN-10A [K10398]
* 110096212: kinesin-like protein KIN-7F [K11498]
* 110109302: kinesin-like protein KIN-7A [K11498]
* 110113448: kinesin-like protein KIN-7I [K11498]
* 110103362: kinesin-like protein KIN-7K, chloroplastic [K11498]
* 110101718: kinesin-like protein KIN-7F [K11498]
* 110093945: kinesin-like protein KIN-7E, chloroplastic [K11498]
* 110099751: kinesin-like protein KIN-7A [K11498]
* 110113951: kinesin-like protein KIN-7L [K11498]
* 110094377: kinesin-like protein KIN-7D, chloroplastic [K11498]
* 110100253: LOW QUALITY PROTEIN: kinesin-like protein KIN-7C [K11498]
* 110093235: kinesin-like protein KIN-8A isoform X1 [K26157]
* 110098026: kinesin-like protein KIN-8B isoform X1 [K26157]
* 110094173: kinesin-like protein KIN-10C [K10403]
* 110097903: kinesin-like protein KIN-10C isoform X1 [K10403]
* 110100523: kinesin-like protein KIN-12F [K10400]
* 110092879: kinesin-like protein KIN-12C [K10400]
* 110102347: kinesin-like protein KIN-12A [K10400]
* 110107743: kinesin-like protein KIN-12A [K10400]
* 110098818: kinesin-like protein KIN-12G [K10400]
* 110105934: kinesin-like protein KIN-13B [K10393]
* 110100725: kinesin-like protein KIN-13B isoform X2 [K10393]
* 110104401: kinesin-like protein KIN-13A [K10393]
* 110107034: kinesin-like protein KIN-14N isoform X1 [K10405; EC 5.6.1.4]
* 110111630: kinesin-like protein KIN-14F [K10406]
* 110111695: kinesin-like protein KIN-14J [K10406]
* 110102077: kinesin-like protein KIN-14R [K10406]
* 110095309: kinesin-like protein KIN-14C [K10406]
* 110103422: kinesin-like protein KIN-14R isoform X4 [K10406]
* 110106838: kinesin-like protein KIN-14F isoform X1 [K10406]
* 110094364: kinesin-like protein KIN-14A [K10406]
* 110100861: kinesin-like protein KIN-14F isoform X2 [K10406]
* 110098143: kinesin-like protein KIN-14C [K10406]
* 110097864: kinesin-like protein KIN-14C [K10406]
* 110094338: myosin-12 [K10357]
* 110106995: myosin-2-like [K10357]
* 110099775: myosin-3 [K10357]
* 110109295: myosin-9 [K10357]
* 110111306: myosin-17 isoform X1 [K10357]
* 110115081: myosin-6 [K10357]
* 110095675: protein OPAQUE1 [K10357]
* 110109543: actin [K10355]
* 110111141: actin-7 [K10355]
* 110100030: actin [K10355]
* 110102302: actin [K10355]
* 110105536: actin-7 [K10355]
* 110111150: actin [K10355]
* 110111232: actin-1-like [K10355]
* 110114920: actin-7 [K10355]
